Protoporphyrin-IX biosynthesis in Branchiostoma lanceolatum

Class: Porphyrin-containing compound metabolism. Proteins placed by automatic annotation (unreviewed entries).

Sub-pathway: 5-aminolevulinate from glycine
Step 1 of 1: 5-aminolevulinate synthase (EC 2.3.1.37). Genes: Q86LZ7, ALAS1 (BLAG_LOCUS19896, A0A8J9ZZ41)
  succinyl-CoA + glycine + H(+) = 5-aminolevulinate + CO2 + CoA [RHEA:12921]

Sub-pathway: coproporphyrinogen-III from 5-aminolevulinate
Step 1 of 4: porphobilinogen synthase (EC 4.2.1.24). Genes: ALAD (BLAG_LOCUS23676, A0A8K0EZ37)
  2 5-aminolevulinate = porphobilinogen + 2 H2O + H(+) [RHEA:24064]
Step 3 of 4: uroporphyrinogen-III synthase (EC 4.2.1.75). Genes: UROS (BLAG_LOCUS15900, A0A8J9ZPZ3)
  hydroxymethylbilane = uroporphyrinogen III + H2O [RHEA:18965]
Step 4 of 4: uroporphyrinogen decarboxylase (EC 4.1.1.37). Genes: UROD (BLAG_LOCUS6697, A0A8J9YYC7)
  uroporphyrinogen III + 4 H(+) = coproporphyrinogen III + 4 CO2 [RHEA:19865]
  uroporphyrinogen I + 4 H(+) = coproporphyrinogen I + 4 CO2 [RHEA:31239]

Sub-pathway: protoporphyrinogen-IX from coproporphyrinogen-III (O2 route)
Step 1 of 1: coproporphyrinogen oxidase (EC 1.3.3.3). Genes: CPOX (BLAG_LOCUS13768, A0A8J9ZGN3)
  coproporphyrinogen III + O2 + 2 H(+) = protoporphyrinogen IX + 2 CO2 + 2 H2O [RHEA:18257]

Sub-pathway: protoporphyrin-IX from protoporphyrinogen-IX
Step 1 of 1: protoporphyrinogen oxidase (EC 1.3.3.4). Genes: PPOX (BLAG_LOCUS9047, A0A8J9Z541)
  protoporphyrinogen IX + 3 O2 = protoporphyrin IX + 3 H2O2 [RHEA:25576]

Not placed at a step:
Other members. Genes: HMBS (BLAG_LOCUS13482, A0A8J9ZFU8)
